Organism: Vanilla planifolia
Source: MapMan bin assignment (PLAZA 5.0)

Protein factor (2):
HPP92_015281, HPP92_010015

Protein factor (1):
HPP92_020500

Protein factor (2):
HPP92_017571, HPP92_028318

Protein factor (1):
HPP92_022219

MapMan bin: RNA processing > pre-mRNA splicing > U2-type-intron-specific major spliceosome > U5 small nuclear ribonucleoprotein particle (snRNP)
Identifier: 16.2.1.4
Parent bin: RNA processing > pre-mRNA splicing > U2-type-intron-specific major spliceosome
Child terms with annotated genes: RNA processing > pre-mRNA splicing > U2-type-intron-specific major spliceosome > U5 small nuclear ribonucleoprotein particle (snRNP) > protein factor (U5-15kDa/YLS8) (2); RNA processing > pre-mRNA splicing > U2-type-intron-specific major spliceosome > U5 small nuclear ribonucleoprotein particle (snRNP) > protein factor (SNU114/U5-116kDa) (1); RNA processing > pre-mRNA splicing > U2-type-intron-specific major spliceosome > U5 small nuclear ribonucleoprotein particle (snRNP) > protein factor (snRNP40/U5-40kDa) (2); RNA processing > pre-mRNA splicing > U2-type-intron-specific major spliceosome > U5 small nuclear ribonucleoprotein particle (snRNP) > protein factor (PRPF6/PRP1/STA1) (1)
